23S rRNA modification in Limnoraphis sp. WC205

Genome GCA_022184905.1 (Cyanobacteriota); 5 of 12 orthologous groups present.

- RlmL, 23S rRNA G2445 N2-methylase RlmL (COG0116; EC 2.1.1.173): KA714_29030 (MCG5061899.1, 374 aa)
- RlmN, 23S rRNA A2503 and tRNA A37 adenine C2-methylase RlmN (COG0820; EC 2.1.1.192): KA714_17085 (MCG5059644.1, 348 aa)
- RlhA, 23S rRNA C2501 and tRNA U34 5'-hydroxylation protein RlhA/YrrN/YrrO (COG0826): KA714_15370 (MCG5059316.1, 410 aa), KA714_15375 (MCG5059317.1, 392 aa)
- RluA, 23S rRNA- or tRNA-specific pseudouridine synthase RluA (COG0564; EC 5.4.99.28;EC 5.4.99.29): KA714_29270 (MCG5061947.1, 319 aa)
- MrnC, 23S rRNA maturation mini-RNase III (COG1939; EC 3.1.26.-): KA714_16100 (MCG5059454.1, 133 aa)
Not found in this genome: RlmE (COG0293), RlmF (COG3129), RlmH (COG1576), RlmJ (COG2961), RlmK (COG1092), RlmM (COG2933), YhaM (COG3481)
